# Sulfur metabolism - Metarhizium acridum
KEGG pathway maw00920
Organism: Metarhizium acridum (Eukaryotes > Fungi > Ascomycetes > Sordariomycetes)
Genes are placed on KEGG's reference pathway by orthology. The organism may not use every step.
Class: Metabolism > Energy metabolism

Sulfur is an essential element for life and the metabolism of organic sulfur compounds plays an important role in the global sulfur cycle. Sulfur occurs in various oxidation states ranging from +6 in sulfate to -2 in sulfide (H2S). Sulfate reduction can occur in both an energy consuming assimilatory pathway and an energy producing dissimilatory pathway. The assimilatory pathway, which is found in a wide range of organisms, produces reduced sulfur compounds for the biosynthesis of S-containing amino acids and does not lead to direct excretion of sulfide. In the dissimilatory pathway, which is restricted to obligatory anaerobic bacterial and archaeal lineages, sulfate (or sulfur) is the terminal electron acceptor of the respiratory chain producing large quantities of inorganic sulfide. Both pathways start from the activation of sulfate by reaction with ATP to form adenylyl sulfate (APS). In the assimilatory pathway APS is converted to 3'-phosphoadenylyl sulfate (PAPS) and then reduced to sulfite, and sulfite is further reduced to sulfide by the assimilatory sulfite reductase. In the dissimilatory pathway APS is directly reduced to sulfite, and sulfite is further reduced to sulfide by the dissimilatory sulfite reductase. The capacity for oxidation of sulfur is quite widespread among bacteria and archaea, comprising phototrophs and chemolithoautotrophs. The SOX (sulfur-oxidation) system is a well-known sulfur oxidation pathway and is found in both photosynthetic and non-photosynthetic sulfur-oxidizing bacteria. Green sulfur bacteria and purple sulfur bacteria carry out anoxygenic photosynthesis with reduced sulfur compounds such as sulfide and elemental sulfur, as well as thiosulfate (in some species with the SOX system), as the electron donor for photoautotrophic growth. In some chemolithoautotrophic sulfur oxidizers (such as Thiobacillus denitrificans), it has been suggested that dissimilatory sulfur reduction enzymes operate in the reverse direction, forming a sulfur oxidation pathway from sulfite to APS and then to sulfate.

## Assimilatory sulfate reduction, sulfate => H2S (module M00176, partly present)
1. Sulfate <=> Adenylyl sulfate. ATP + Sulfate <=> Diphosphate + Adenylyl sulfate (R00529, EC 2.7.7.4). Catalysed by sulfate adenylyltransferase: MET3_1 (19249646).
2. Adenylyl sulfate => 3'-Phosphoadenylyl sulfate. Reaction R00509. No gene is listed for this step.
3. 3'-Phosphoadenylyl sulfate => Sulfite. Thioredoxin + 3'-Phosphoadenylyl sulfate <=> Thioredoxin disulfide + Sulfite + Adenosine 3',5'-bisphosphate (R02021, EC 1.8.4.8). Catalysed by phosphoadenosine phosphosulfate reductase: MET16 (19250405).
4. Sulfite <=> Hydrogen sulfide. Hydrogen sulfide + 3 NADP+ + 3 H2O <=> Sulfite + 3 NADPH + 3 H+ (R00858, EC 1.8.1.2). Catalysed by sulfite reductase (NADPH) flavoprotein alpha-component: MET10 (19247757); sulfite reductase (NADPH) hemoprotein beta-component: MET5 (19252479).

## Further reactions
* O-Acetyl-L-serine + Hydrogen sulfide => L-Cysteine. O-Acetyl-L-serine + Hydrogen sulfide <=> L-Cysteine + Acetate (R00897, EC 2.5.1.47). Catalysed by cysteine synthase: CYS17 (19244940), cys12_4 (19251708); O-acetylhomoserine/O-acetylserine sulfhydrylase: MET15_1 (19253751).
* 3'-Phosphoadenylyl sulfate => Adenylyl sulfate. 3'-Phosphoadenylyl sulfate + H2O <=> Adenylyl sulfate + Orthophosphate (R00508, EC 3.1.3.7). Catalysed by 3'(2'), 5'-bisphosphate nucleotidase: MET22 (19247040), J3458_004602 (90962326).
* Sulfite => Sulfate. Sulfite + Oxygen + H2O <=> Sulfate + Hydrogen peroxide (R00533, EC 1.8.3.1). Catalysed by sulfite oxidase: J3458_012882 (19246684).
* O-Succinyl-L-homoserine + Hydrogen sulfide => Succinate + L-Homocysteine. O-Succinyl-L-homoserine + Hydrogen sulfide <=> L-Homocysteine + Succinate (R01288, EC 2.5.1.48). Catalysed by cystathionine gamma-synthase: STR2 (19244432), J3458_004558 (19245420).
* Hydrogen sulfide => S-Sulfanylglutathione. Hydrogen sulfide + Glutathione + Quinone <=> S-Sulfanylglutathione + Hydroquinone (R11929, EC 1.8.5.8). Catalysed by eukaryotic sulfide quinone oxidoreductase: J3458_021376 (19253011).
* Thiosulfate => Sulfite. Thiosulfate + Cyanide ion <=> Sulfite + Thiocyanate (R01931, EC 2.8.1.1). Catalysed by thiosulfate/3-mercaptopyruvate sulfurtransferase: J3458_020388 (19251923).
* L-Homoserine => O-Succinyl-L-homoserine. Succinyl-CoA + L-Homoserine <=> CoA + O-Succinyl-L-homoserine (R01777, EC 2.3.1.46). Catalysed by homoserine O-acetyltransferase/O-succinyltransferase: J3458_019131 (19252144).
